Lysine degradation - Breoghania sp. L-A4
KEGG pathway brn00310
Organism: Breoghania sp. L-A4 (Prokaryotes > Bacteria > Alphaproteobacteria > Breoghania)
Projected from a reference pathway through KEGG orthologs, so not all of it need apply to this organism.
Class: Metabolism > Amino acid metabolism

[Reactions]
* 5-Oxopentanoate <=> Glutarate. 5-Oxopentanoate + NAD+ + H2O <=> Glutarate + NADH + H+ (R02401, EC 1.2.1.20). Catalysed by succinate-semialdehyde dehydrogenase / glutarate-semialdehyde dehydrogenase: D1F64_10200.
* Glutarate => Glutaryl-CoA. Glutarate + Succinyl-CoA <=> Glutaryl-CoA + Succinate (R13035, EC 2.8.3.-). Catalysed by glutaryl-CoA transferase: D1F64_07895.
* Glutaryl-CoA => Crotonoyl-CoA. Glutaryl-CoA + Electron-transferring flavoprotein <=> Crotonoyl-CoA + Reduced electron-transferring flavoprotein + CO2 (R02488, EC 1.3.8.6). Catalysed by glutaryl-CoA dehydrogenase: D1F64_07890.
* Crotonoyl-CoA => (S)-3-Hydroxybutanoyl-CoA. (S)-3-Hydroxybutanoyl-CoA <=> Crotonoyl-CoA + H2O (R03026, EC 4.2.1.17). Catalysed by enoyl-CoA hydratase: D1F64_01525; 3-hydroxyacyl-CoA dehydrogenase / enoyl-CoA hydratase / 3-hydroxybutyryl-CoA epimerase: D1F64_05870.
* (S)-3-Hydroxybutanoyl-CoA <=> Acetoacetyl-CoA. (S)-3-Hydroxybutanoyl-CoA + NAD+ <=> Acetoacetyl-CoA + NADH + H+ (R01975, EC 1.1.1.35). Catalysed by 3-hydroxyacyl-CoA dehydrogenase / enoyl-CoA hydratase / 3-hydroxybutyryl-CoA epimerase: D1F64_05870.
* Acetoacetyl-CoA => Acetyl-CoA. 2 Acetyl-CoA <=> CoA + Acetoacetyl-CoA (R00238, EC 2.3.1.9). Catalysed by acetyl-CoA C-acetyltransferase: D1F64_00775, D1F64_03565, D1F64_05850, D1F64_08175, D1F64_22335.
* D-Lysine <=> 6-Amino-2-oxohexanoate (R13034). Catalysed by D-lysine oxidase: D1F64_08540, D1F64_15375.
* [Dihydrolipoyllysine-residue succinyltransferase] S-glutaryldihydrolipoyllysine => Glutaryl-CoA. Glutaryl-CoA + Enzyme N6-(dihydrolipoyl)lysine <=> CoA + [Dihydrolipoyllysine-residue succinyltransferase] S-glutaryldihydrolipoyllysine (R02571, EC 2.3.1.61). Catalysed by 2-oxoglutarate dehydrogenase E2 component (dihydrolipoamide succinyltransferase): D1F64_01890.
* Enzyme N6-(dihydrolipoyl)lysine => Enzyme N6-(lipoyl)lysine. Enzyme N6-(dihydrolipoyl)lysine + NAD+ <=> Enzyme N6-(lipoyl)lysine + NADH + H+ (R07618, EC 1.8.1.4). Catalysed by dihydrolipoyl dehydrogenase: D1F64_01900.
* 5-Aminopentanal => 5-Aminopentanoate. 5-Aminopentanal + NAD+ + H2O <=> 5-Aminopentanoate + NADH + H+ (R12215, EC 1.2.1.19). Catalysed by aminobutyraldehyde dehydrogenase: D1F64_17840.
* D-Lysine <=> 6-Amino-2-oxohexanoate. D-Lysine + 2-Oxo acid <=> 6-Amino-2-oxohexanoate + D-Amino acid (R02851, EC 2.6.1.21). Catalysed by D-alanine transaminase: D1F64_12835.
